Colletotrichum jinshuiense isolate EsH8

Carbohydrate-active enzymes of this genome, by CAZy family (locus or protein name [GenBank protein]).
Taxonomy ID: 2283408
Lineage: cellular organisms; Eukaryota; Opisthokonta; Fungi; Dikarya; Ascomycota; saccharomyceta; Pezizomycotina; leotiomyceta; sordariomyceta; Sordariomycetes; Hypocreomycetidae; Glomerellales; Glomerellaceae; Colletotrichum; Colletotrichum dematium species complex
Glycoside Hydrolases (GH) in 398 proteins; GlycosylTransferases (GT) in 116 proteins; Polysaccharide Lyases (PL) in 46 proteins; Carbohydrate Esterases (CE) in 62 proteins; Auxiliary Activitys (AA) in 121 proteins; Carbohydrate-Binding Modules (CBM) in 114 proteins

GH1 (6): EsH8_IX_000030 [WYZ45805.1]; EsH8_VI_000064 [WYZ42365.1]; EsH8_X_000045 (fragment) [WYZ35398.1]; EsH8_IV_000717 [WYZ40376.1]; EsH8_IV_001329 [WYZ40988.1]; EsH8_VII_000143 (fragment) [WYZ43707.1]
GH2 (9): EsH8_III_000401 [WYZ38487.1]; EsH8_IX_000155 [WYZ45930.1]; EsH8_V_000891 [WYZ41996.1]; EsH8_V_000115 [WYZ41220.1]; EsH8_II_001171 [WYZ37665.1]; EsH8_X_000207 [WYZ35560.1]; EsH8_III_000056 [WYZ38142.1]; EsH8_VI_000302 [WYZ42603.1]; EsH8_VII_001066 [WYZ44630.1]
GH3 (32): EsH8_X_000024 [WYZ35377.1]; EsH8_X_000532 (fragment) [WYZ35885.1]; EsH8_II_001178 (fragment) [WYZ37672.1]; EsH8_II_001294 [WYZ37788.1]; EsH8_X_000463 [WYZ35816.1]; EsH8_II_001566 [WYZ38060.1]; EsH8_IV_000002 [WYZ39661.1]; EsH8_VII_000957 [WYZ44521.1]; EsH8_VII_000612 [WYZ44176.1]; EsH8_II_000451 [WYZ36945.1]; EsH8_II_001586 (fragment) [WYZ38080.1]; EsH8_IV_001370 [WYZ41029.1]; EsH8_III_001517 [WYZ39603.1]; EsH8_I_001401 [WYZ35125.1]; EsH8_IV_001429 (fragment) [WYZ41088.1]; EsH8_IX_000346 [WYZ46121.1]; EsH8_III_000474 [WYZ38560.1]; EsH8_VI_001209 (fragment) [WYZ43510.1]; EsH8_I_000112 [WYZ33836.1]; EsH8_IX_001008 [WYZ46783.1]; EsH8_II_001296 [WYZ37790.1]; EsH8_IX_000881 [WYZ46656.1]; EsH8_I_000851 [WYZ34575.1]; EsH8_IV_001188 [WYZ40847.1]; EsH8_VIII_000039 [WYZ44723.1]; EsH8_IX_000028 (fragment) [WYZ45803.1]; EsH8_V_000827 [WYZ41932.1]; EsH8_IX_001059 (fragment) [WYZ46834.1]; EsH8_III_001532 [WYZ39618.1]; EsH8_V_000061 [WYZ41166.1]; EsH8_VI_000115 [WYZ42416.1]; EsH8_III_000042 (fragment) [WYZ38128.1]
GH5 (18): EsH8_II_000738 [WYZ37232.1]; EsH8_VI_000871 [WYZ43172.1]; EsH8_I_001347 [WYZ35071.1]; EsH8_VII_000958 (fragment) [WYZ44522.1]; EsH8_II_000325 [WYZ36819.1]; EsH8_III_001358 [WYZ39444.1]; EsH8_I_000757 [WYZ34481.1]; EsH8_II_000026 [WYZ36520.1]; EsH8_IV_000444 [WYZ40103.1]; EsH8_VII_000858 (fragment) [WYZ44422.1]; EsH8_VI_000797 [WYZ43098.1]; EsH8_IV_000616 [WYZ40275.1]; EsH8_VI_000800 [WYZ43101.1]; EsH8_V_000106 [WYZ41211.1]; EsH8_II_001277 [WYZ37771.1]; EsH8_IV_001113 [WYZ40772.1]; EsH8_VIII_000266 [WYZ44950.1]; EsH8_I_000383 [WYZ34107.1]
GH6 (3): EsH8_V_000926 [WYZ42031.1]; EsH8_IX_000887 [WYZ46662.1]; EsH8_VII_001031 [WYZ44595.1]
GH7 (6): EsH8_I_001520 [WYZ35244.1]; EsH8_VI_000173 [WYZ42474.1]; EsH8_VII_000457 (fragment) [WYZ44021.1]; EsH8_VI_001095 [WYZ43396.1]; EsH8_I_000097 [WYZ33821.1]; EsH8_IX_000410 [WYZ46185.1]
GH7+CBM1 (2): EsH8_II_001242 [WYZ37736.1]; EsH8_I_001473 [WYZ35197.1]
GH10 (6): EsH8_X_000748 [WYZ36101.1]; EsH8_II_000270 [WYZ36764.1]; EsH8_IV_001241 [WYZ40900.1]; EsH8_VIII_000076 (fragment) [WYZ44760.1]; EsH8_VI_000974 [WYZ43275.1]; EsH8_X_000047 (fragment) [WYZ35400.1]
GH10+CBM1 (3): EsH8_V_000363 [WYZ41468.1]; EsH8_IV_000117 [WYZ39776.1]; EsH8_I_001397 [WYZ35121.1]
GH11 (3): EsH8_I_000010 [WYZ33734.1]; EsH8_II_001252 [WYZ37746.1]; EsH8_VIII_000290 [WYZ44974.1]
GH11+CBM1 (1): EsH8_I_000225 [WYZ33949.1]
GH12 (7): EsH8_I_000277 [WYZ34001.1]; EsH8_VII_000376 [WYZ43940.1]; EsH8_III_000943 [WYZ39029.1]; EsH8_VI_000837 [WYZ43138.1]; EsH8_VIII_001049 [WYZ45733.1]; EsH8_VI_000456 [WYZ42757.1]; EsH8_II_000565 [WYZ37059.1]
GH13 (9): EsH8_IV_000340 [WYZ39999.1]; EsH8_IV_000384 [WYZ40043.1]; EsH8_I_001135 [WYZ34859.1]; EsH8_IX_000928 [WYZ46703.1]; EsH8_II_001385 [WYZ37879.1]; EsH8_V_000075 [WYZ41180.1]; EsH8_II_000568 [WYZ37062.1]; EsH8_I_001252 [WYZ34976.1]; EsH8_VI_000677 [WYZ42978.1]
GH13+GH133 (1): EsH8_VI_000186 [WYZ42487.1]
GH13+GT5 (2): EsH8_X_000339 [WYZ35692.1]; EsH8_II_001386 [WYZ37880.1]
GH15 (1): EsH8_I_001140 [WYZ34864.1]
GH15+CBM20 (2): EsH8_IX_000656 [WYZ46431.1]; EsH8_II_000790 [WYZ37284.1]
GH16 (23): EsH8_VI_000385 [WYZ42686.1]; EsH8_IV_000634 [WYZ40293.1]; EsH8_VIII_001039 [WYZ45723.1]; EsH8_I_001226 [WYZ34950.1]; EsH8_III_001535 [WYZ39621.1]; EsH8_I_001429 [WYZ35153.1]; EsH8_I_000316 [WYZ34040.1]; EsH8_IV_000230 [WYZ39889.1]; EsH8_IV_000956 (fragment) [WYZ40615.1]; EsH8_X_000213 [WYZ35566.1]; EsH8_VIII_000684 [WYZ45368.1]; EsH8_IX_000298 [WYZ46073.1]; EsH8_III_000295 [WYZ38381.1]; EsH8_IV_001070 [WYZ40729.1]; EsH8_IV_000957 (fragment) [WYZ40616.1]; EsH8_III_001550 [WYZ39636.1]; EsH8_I_001203 [WYZ34927.1]; EsH8_V_000834 [WYZ41939.1]; EsH8_VI_001202 [WYZ43503.1]; EsH8_V_000473 [WYZ41578.1]; EsH8_IV_001431 [WYZ41090.1]; EsH8_III_000781 [WYZ38867.1]; EsH8_II_001561 [WYZ38055.1]
GH17 (8): EsH8_IV_000093 [WYZ39752.1]; EsH8_VIII_000550 [WYZ45234.1]; EsH8_VIII_001008 [WYZ45692.1]; EsH8_I_000790 [WYZ34514.1]; EsH8_I_001626 (fragment) [WYZ35350.1]; EsH8_VIII_000899 [WYZ45583.1]; EsH8_III_000341 [WYZ38427.1]; EsH8_VI_000730 [WYZ43031.1]
GH18 (14): EsH8_VI_000809 [WYZ43110.1]; EsH8_VII_000477 [WYZ44041.1]; EsH8_II_001193 [WYZ37687.1]; EsH8_III_000299 [WYZ38385.1]; EsH8_I_001133 [WYZ34857.1]; EsH8_IV_000194 [WYZ39853.1]; EsH8_X_000755 (fragment) [WYZ36108.1]; EsH8_VII_000459 [WYZ44023.1]; EsH8_VII_000200 [WYZ43764.1]; EsH8_V_000968 (fragment) [WYZ42073.1]; EsH8_XV_000034 [WYZ36481.1]; EsH8_V_000077 [WYZ41182.1]; EsH8_III_001143 [WYZ39229.1]; EsH8_I_000243 [WYZ33967.1]
GH18+CBM18 (1): EsH8_I_000475 [WYZ34199.1]
GH20 (4): EsH8_IX_000891 (fragment) [WYZ46666.1]; EsH8_IX_000892 (fragment) [WYZ46667.1]; EsH8_X_000136 [WYZ35489.1]; EsH8_I_001229 [WYZ34953.1]
GH27 (5): EsH8_VI_000435 [WYZ42736.1]; EsH8_III_000327 [WYZ38413.1]; EsH8_VIII_000027 [WYZ44711.1]; EsH8_III_001063 [WYZ39149.1]; EsH8_VI_000218 [WYZ42519.1]
GH27+CBMnc (1): EsH8_VII_000322 [WYZ43886.1]
GH28 (19): EsH8_VII_000119 [WYZ43683.1]; EsH8_IV_000094 [WYZ39753.1]; EsH8_IV_001195 [WYZ40854.1]; EsH8_VII_000903 [WYZ44467.1]; EsH8_VIII_001034 [WYZ45718.1]; EsH8_IX_000898 [WYZ46673.1]; EsH8_III_000251 (fragment) [WYZ38337.1]; EsH8_XIII_000003 [WYZ36351.1]; EsH8_III_001281 [WYZ39367.1]; EsH8_V_000134 [WYZ41239.1]; EsH8_VI_000997 [WYZ43298.1]; EsH8_IX_000082 [WYZ45857.1]; EsH8_IX_000798 [WYZ46573.1]; EsH8_IV_001336 [WYZ40995.1]; EsH8_III_001197 [WYZ39283.1]; EsH8_VII_000869 [WYZ44433.1]; EsH8_I_000470 [WYZ34194.1]; EsH8_III_000007 [WYZ38093.1]; EsH8_IX_000838 [WYZ46613.1]
GH29 (1): EsH8_I_001482 [WYZ35206.1]
GH30 (1): EsH8_X_000448 [WYZ35801.1]
GH31 (6): EsH8_III_000346 [WYZ38432.1]; EsH8_VI_000959 [WYZ43260.1]; EsH8_II_001295 [WYZ37789.1]; EsH8_VI_000824 [WYZ43125.1]; EsH8_V_000817 [WYZ41922.1]; EsH8_VII_000499 (fragment) [WYZ44063.1]
GH32 (2): EsH8_I_000498 [WYZ34222.1]; EsH8_VI_001080 [WYZ43381.1]
GH35 (7): EsH8_V_000950 [WYZ42055.1]; EsH8_II_000403 [WYZ36897.1]; EsH8_III_001047 [WYZ39133.1]; EsH8_I_001439 [WYZ35163.1]; EsH8_IV_001031 [WYZ40690.1]; EsH8_III_000998 [WYZ39084.1]; EsH8_IV_001430 [WYZ41089.1]
GH36 (2): EsH8_VII_000927 [WYZ44491.1]; EsH8_VII_000699 [WYZ44263.1]
GH37 (2): EsH8_V_000446 [WYZ41551.1]; EsH8_I_000678 [WYZ34402.1]
GH38 (2): EsH8_IX_000790 (fragment) [WYZ46565.1]; EsH8_I_001060 [WYZ34784.1]
GH39 (1): EsH8_X_000545 [WYZ35898.1]
GH43 (11): EsH8_X_000160 [WYZ35513.1]; EsH8_IV_000114 [WYZ39773.1]; EsH8_II_000709 [WYZ37203.1]; EsH8_X_000690 [WYZ36043.1]; EsH8_VI_001188 [WYZ43489.1]; EsH8_IX_000961 [WYZ46736.1]; EsH8_VIII_000814 [WYZ45498.1]; EsH8_III_000732 [WYZ38818.1]; EsH8_IX_000034 [WYZ45809.1]; EsH8_IV_000325 [WYZ39984.1]; EsH8_VII_000175 [WYZ43739.1]
GH43+CBM35 (3): EsH8_V_000818 [WYZ41923.1]; EsH8_IV_001384 [WYZ41043.1]; EsH8_VII_000418 [WYZ43982.1]
GH43+CBM6 (1): EsH8_VIII_000098 [WYZ44782.1]
GH43+CBM91 (9): EsH8_VII_000267 [WYZ43831.1]; EsH8_IX_000896 [WYZ46671.1]; EsH8_III_000120 (fragment) [WYZ38206.1]; EsH8_IV_000351 [WYZ40010.1]; EsH8_VIII_000279 [WYZ44963.1]; EsH8_I_000161 [WYZ33885.1]; EsH8_I_001559 [WYZ35283.1]; EsH8_I_001431 [WYZ35155.1]; EsH8_I_001533 (fragment) [WYZ35257.1]
GH43+CBMnc (2): EsH8_VI_001208 [WYZ43509.1]; EsH8_II_000388 [WYZ36882.1]
GH43+GH43 (1): EsH8_I_000072 [WYZ33796.1]
GH45 (1): EsH8_VII_000715 [WYZ44279.1]
GH45+CBM1+CBM1 (1): EsH8_V_000839 [WYZ41944.1]
GH47 (11): EsH8_I_000385 [WYZ34109.1]; EsH8_X_000246 [WYZ35599.1]; EsH8_I_000716 [WYZ34440.1]; EsH8_III_001311 [WYZ39397.1]; EsH8_VII_000687 [WYZ44251.1]; EsH8_VII_000679 [WYZ44243.1]; EsH8_VIII_000269 [WYZ44953.1]; EsH8_V_000582 [WYZ41687.1]; EsH8_I_000045 [WYZ33769.1]; EsH8_II_000215 [WYZ36709.1]; EsH8_I_000247 [WYZ33971.1]
GH51 (2): EsH8_I_000044 [WYZ33768.1]; EsH8_VI_000296 [WYZ42597.1]
GH53 (2): EsH8_VI_000507 [WYZ42808.1]; EsH8_I_001574 [WYZ35298.1]
GH54+CBM42 (1): EsH8_VII_000851 [WYZ44415.1]
GH55 (16): EsH8_X_000141 [WYZ35494.1]; EsH8_III_000133 [WYZ38219.1]; EsH8_IV_001378 [WYZ41037.1]; EsH8_VIII_000087 [WYZ44771.1]; EsH8_IV_001117 [WYZ40776.1]; EsH8_VI_001228 [WYZ43529.1]; EsH8_XI_000035 (fragment) [WYZ36152.1]; EsH8_XI_000041 [WYZ36158.1]; EsH8_VIII_000990 (fragment) [WYZ45674.1]; EsH8_V_000422 [WYZ41527.1]; EsH8_VIII_000425 [WYZ45109.1]; EsH8_IV_000066 [WYZ39725.1]; EsH8_III_001489 [WYZ39575.1]; EsH8_II_001485 [WYZ37979.1]; EsH8_V_000903 (fragment) [WYZ42008.1]; EsH8_V_001083 [WYZ42188.1]
GH55+CBM50 (1): EsH8_V_001159 [WYZ42264.1]
GH62 (1): EsH8_I_000529 [WYZ34253.1]
GH63 (1): EsH8_III_000642 [WYZ38728.1]
GH64 (1): EsH8_IV_000633 [WYZ40292.1]
GH67 (1): EsH8_I_000686 [WYZ34410.1]
GH71 (2): EsH8_II_000608 [WYZ37102.1]; EsH8_II_000360 [WYZ36854.1]
GH71+CBM24+CBM24 (1): EsH8_X_000652 (fragment) [WYZ36005.1]
GH71+CBM24+CBM24+CBM24 (4): EsH8_III_000387 (fragment) [WYZ38473.1]; EsH8_XIII_000008 [WYZ36356.1]; EsH8_I_000550 [WYZ34274.1]; EsH8_XI_000111 [WYZ36228.1]
GH71+CBM24+CBM24+CBM24+CBM24 (1): EsH8_X_000356 [WYZ35709.1]
GH72 (3): EsH8_V_000431 [WYZ41536.1]; EsH8_II_000135 [WYZ36629.1]; EsH8_II_000661 [WYZ37155.1]
GH72+CBM43 (1): EsH8_IX_001037 [WYZ46812.1]
GH74 (1): EsH8_I_000186 [WYZ33910.1]
GH74+CBM1 (1): EsH8_V_000112 [WYZ41217.1]
GH75 (1): EsH8_IV_000111 [WYZ39770.1]
GH76 (8): EsH8_III_001363 [WYZ39449.1]; EsH8_VIII_000302 [WYZ44986.1]; EsH8_VIII_000234 [WYZ44918.1]; EsH8_IX_000568 (fragment) [WYZ46343.1]; EsH8_III_000598 [WYZ38684.1]; EsH8_VIII_000508 [WYZ45192.1]; EsH8_V_000280 [WYZ41385.1]; EsH8_X_000683 [WYZ36036.1]
GH78 (17): EsH8_II_000732 [WYZ37226.1]; EsH8_IX_000234 [WYZ46009.1]; EsH8_VII_000144 [WYZ43708.1]; EsH8_VIII_000909 [WYZ45593.1]; EsH8_VI_000996 [WYZ43297.1]; EsH8_IX_000016 [WYZ45791.1]; EsH8_III_000223 [WYZ38309.1]; EsH8_I_000269 [WYZ33993.1]; EsH8_III_000016 [WYZ38102.1]; EsH8_I_000236 [WYZ33960.1]; EsH8_III_000893 [WYZ38979.1]; EsH8_VIII_001020 [WYZ45704.1]; EsH8_VII_000325 [WYZ43889.1]; EsH8_V_000105 [WYZ41210.1]; EsH8_IV_000164 [WYZ39823.1]; EsH8_IX_000781 [WYZ46556.1]; EsH8_IV_001374 [WYZ41033.1]
GH79 (2): EsH8_VI_000955 [WYZ43256.1]; EsH8_VII_000805 [WYZ44369.1]
GH81 (1): EsH8_II_001357 [WYZ37851.1]
GH88 (3): EsH8_III_001062 [WYZ39148.1]; EsH8_V_000196 [WYZ41301.1]; EsH8_VII_000310 (fragment) [WYZ43874.1]
GH92 (5): EsH8_II_000440 [WYZ36934.1]; EsH8_VI_001243 [WYZ43544.1]; EsH8_IX_000621 [WYZ46396.1]; EsH8_X_000197 [WYZ35550.1]; EsH8_III_000432 [WYZ38518.1]
GH93 (3): EsH8_VII_000439 [WYZ44003.1]; EsH8_II_000404 [WYZ36898.1]; EsH8_VI_000519 [WYZ42820.1]
GH95 (3): EsH8_IV_001286 [WYZ40945.1]; EsH8_IX_000445 [WYZ46220.1]; EsH8_III_000397 [WYZ38483.1]
GH105 (6): EsH8_III_001527 [WYZ39613.1]; EsH8_II_000353 [WYZ36847.1]; EsH8_II_000477 [WYZ36971.1]; EsH8_VII_000401 [WYZ43965.1]; EsH8_III_000096 [WYZ38182.1]; EsH8_I_000321 [WYZ34045.1]
GH106 (1): EsH8_IV_001162 [WYZ40821.1]
GH114 (1): EsH8_I_000695 [WYZ34419.1]
GH115 (4): EsH8_I_001171 (fragment) [WYZ34895.1]; EsH8_VII_001084 [WYZ44648.1]; EsH8_IX_000792 [WYZ46567.1]; EsH8_III_000298 [WYZ38384.1]
GH125 (3): EsH8_VII_000920 [WYZ44484.1]; EsH8_VIII_000408 [WYZ45092.1]; EsH8_VI_001244 [WYZ43545.1]
GH127 (1): EsH8_V_000376 [WYZ41481.1]
GH128 (4): EsH8_II_001152 [WYZ37646.1]; EsH8_II_001011 [WYZ37505.1]; EsH8_VIII_000023 [WYZ44707.1]; EsH8_VIII_000358 (fragment) [WYZ45042.1]
GH131 (2): EsH8_VI_000027 [WYZ42328.1]; EsH8_IV_000436 [WYZ40095.1]
GH132 (2): EsH8_VIII_000623 [WYZ45307.1]; EsH8_I_000697 [WYZ34421.1]
GH135 (1): EsH8_III_000412 [WYZ38498.1]
GH142 (1): EsH8_III_000175 [WYZ38261.1]
GH146 (1): EsH8_VIII_001041 [WYZ45725.1]
GH152 (1): EsH8_III_001390 [WYZ39476.1]
GH154 (3): EsH8_VII_000307 [WYZ43871.1]; EsH8_III_000635 [WYZ38721.1]; EsH8_V_000038 [WYZ41143.1]
GH172 (1): EsH8_VII_000068 [WYZ43632.1]
GHnc (11): EsH8_II_000998 [WYZ37492.1]; EsH8_VII_000595 [WYZ44159.1]; EsH8_V_000041 [WYZ41146.1]; EsH8_VI_000437 [WYZ42738.1]; EsH8_IV_001216 (fragment) [WYZ40875.1]; EsH8_IX_000149 [WYZ45924.1]; EsH8_X_000487 [WYZ35840.1]; EsH8_VIII_000031 [WYZ44715.1]; EsH8_VI_000262 [WYZ42563.1]; EsH8_V_000239 [WYZ41344.1]; EsH8_IX_000097 [WYZ45872.1]
GT1 (21): EsH8_V_000663 [WYZ41768.1]; EsH8_VI_001169 [WYZ43470.1]; EsH8_VI_000444 [WYZ42745.1]; EsH8_I_001483 [WYZ35207.1]; EsH8_II_001547 [WYZ38041.1]; EsH8_X_000023 [WYZ35376.1]; EsH8_III_001269 [WYZ39355.1]; EsH8_V_000777 [WYZ41882.1]; EsH8_II_000492 [WYZ36986.1]; EsH8_VII_000625 [WYZ44189.1]; EsH8_II_000685 [WYZ37179.1]; EsH8_IV_000446 [WYZ40105.1]; EsH8_I_000228 [WYZ33952.1]; EsH8_I_000092 [WYZ33816.1]; EsH8_VIII_000125 [WYZ44809.1]; EsH8_VII_000498 [WYZ44062.1]; EsH8_X_000046 [WYZ35399.1]; EsH8_IX_000208 [WYZ45983.1]; EsH8_II_000028 [WYZ36522.1]; EsH8_VI_000146 [WYZ42447.1]; EsH8_I_000084 [WYZ33808.1]
GT2 (16): EsH8_I_000278 [WYZ34002.1]; EsH8_VI_000328 [WYZ42629.1]; EsH8_V_001143 (fragment) [WYZ42248.1]; EsH8_IV_000269 [WYZ39928.1]; EsH8_I_000788 [WYZ34512.1]; EsH8_IX_000648 [WYZ46423.1]; EsH8_IV_000316 [WYZ39975.1]; EsH8_VII_000816 [WYZ44380.1]; EsH8_IV_000055 [WYZ39714.1]; EsH8_V_000379 [WYZ41484.1]; EsH8_VIII_000659 [WYZ45343.1]; EsH8_VII_000377 [WYZ43941.1]; EsH8_V_000710 [WYZ41815.1]; EsH8_VIII_000756 [WYZ45440.1]; EsH8_VIII_000428 [WYZ45112.1]; EsH8_IX_000649 [WYZ46424.1]
GT3 (1): EsH8_III_000552 [WYZ38638.1]
GT4 (5): EsH8_II_000313 [WYZ36807.1]; EsH8_VIII_000245 [WYZ44929.1]; EsH8_II_000837 [WYZ37331.1]; EsH8_VI_001037 [WYZ43338.1]; EsH8_II_000623 [WYZ37117.1]
GT8 (6): EsH8_IX_000732 [WYZ46507.1]; EsH8_VI_000904 [WYZ43205.1]; EsH8_IX_000043 [WYZ45818.1]; EsH8_V_000216 [WYZ41321.1]; EsH8_III_000749 [WYZ38835.1]; EsH8_X_000406 (fragment) [WYZ35759.1]
GT15 (4): EsH8_IV_000048 [WYZ39707.1]; EsH8_IX_000126 [WYZ45901.1]; EsH8_II_001520 [WYZ38014.1]; EsH8_III_000675 [WYZ38761.1]
GT17 (2): EsH8_I_000680 [WYZ34404.1]; EsH8_III_000500 [WYZ38586.1]
GT20 (3): EsH8_VI_000100 [WYZ42401.1]; EsH8_I_000367 [WYZ34091.1]; EsH8_I_000114 [WYZ33838.1]
GT21 (1): EsH8_III_000360 [WYZ38446.1]
GT22 (4): EsH8_I_001248 [WYZ34972.1]; EsH8_IX_000228 [WYZ46003.1]; EsH8_IV_000381 [WYZ40040.1]; EsH8_IV_000542 [WYZ40201.1]
GT24 (1): EsH8_VI_000766 [WYZ43067.1]
GT31 (2): EsH8_II_000470 [WYZ36964.1]; EsH8_IX_000534 [WYZ46309.1]
GT32 (4): EsH8_VIII_001006 [WYZ45690.1]; EsH8_VI_000204 (fragment) [WYZ42505.1]; EsH8_VII_000976 [WYZ44540.1]; EsH8_III_001438 [WYZ39524.1]
GT33 (1): EsH8_IX_000436 [WYZ46211.1]
GT34 (2): EsH8_I_001204 [WYZ34928.1]; EsH8_II_000820 [WYZ37314.1]
GT35 (1): EsH8_VIII_000693 [WYZ45377.1]
GT39 (2): EsH8_II_001092 [WYZ37586.1]; EsH8_VIII_000824 [WYZ45508.1]
GT41 (1): EsH8_IX_000696 [WYZ46471.1]
GT48 (1): EsH8_VI_000732 [WYZ43033.1]
GT50 (1): EsH8_VII_000341 [WYZ43905.1]
GT57 (2): EsH8_I_001266 [WYZ34990.1]; EsH8_IV_001001 [WYZ40660.1]
GT58 (1): EsH8_IX_000137 [WYZ45912.1]
GT59 (1): EsH8_IX_000106 [WYZ45881.1]
GT62 (3): EsH8_I_001029 [WYZ34753.1]; EsH8_V_000241 [WYZ41346.1]; EsH8_IX_000684 [WYZ46459.1]
GT66 (1): EsH8_VI_000623 [WYZ42924.1]
GT69 (5): EsH8_VI_000521 [WYZ42822.1]; EsH8_I_000797 [WYZ34521.1]; EsH8_IX_000544 [WYZ46319.1]; EsH8_V_000805 [WYZ41910.1]; EsH8_II_001543 [WYZ38037.1]
GT71 (6): EsH8_X_000643 [WYZ35996.1]; EsH8_VI_000273 [WYZ42574.1]; EsH8_IX_000021 [WYZ45796.1]; EsH8_IX_000427 [WYZ46202.1]; EsH8_III_001226 [WYZ39312.1]; EsH8_VII_000864 (fragment) [WYZ44428.1]
GT76 (1): EsH8_II_001559 [WYZ38053.1]
GT90 (7): EsH8_IX_000365 [WYZ46140.1]; EsH8_VIII_001057 [WYZ45741.1]; EsH8_V_000556 [WYZ41661.1]; EsH8_VI_000035 [WYZ42336.1]; EsH8_V_000866 [WYZ41971.1]; EsH8_VII_000517 [WYZ44081.1]; EsH8_IV_000968 [WYZ40627.1]
GTnc (8): EsH8_VI_000468 [WYZ42769.1]; EsH8_IX_000281 [WYZ46056.1]; EsH8_II_000036 [WYZ36530.1]; EsH8_III_001534 [WYZ39620.1]; EsH8_IV_001135 (fragment) [WYZ40794.1]; EsH8_VI_000382 [WYZ42683.1]; EsH8_IV_000853 [WYZ40512.1]; EsH8_I_000041 [WYZ33765.1]
PL1 (13): EsH8_VI_000083 [WYZ42384.1]; EsH8_II_001238 [WYZ37732.1]; EsH8_VI_000363 [WYZ42664.1]; EsH8_II_000638 [WYZ37132.1]; EsH8_VI_000127 [WYZ42428.1]; EsH8_IV_000314 [WYZ39973.1]; EsH8_IX_001010 [WYZ46785.1]; EsH8_VI_000202 [WYZ42503.1]; EsH8_VI_000007 [WYZ42308.1]; EsH8_II_000751 [WYZ37245.1]; EsH8_II_000419 [WYZ36913.1]; EsH8_X_000419 [WYZ35772.1]; EsH8_V_000055 [WYZ41160.1]
PL1+CBM1 (2): EsH8_VIII_000086 [WYZ44770.1]; EsH8_X_000593 [WYZ35946.1]
PL3 (11): EsH8_IX_000485 [WYZ46260.1]; EsH8_VII_000971 [WYZ44535.1]; EsH8_VI_001210 [WYZ43511.1]; EsH8_I_000071 [WYZ33795.1]; EsH8_VII_000904 [WYZ44468.1]; EsH8_IV_000307 [WYZ39966.1]; EsH8_I_001430 [WYZ35154.1]; EsH8_VI_000954 [WYZ43255.1]; EsH8_II_000483 [WYZ36977.1]; EsH8_IV_001120 [WYZ40779.1]; EsH8_VI_000366 [WYZ42667.1]
PL4 (7): EsH8_X_000420 [WYZ35773.1]; EsH8_VII_000752 [WYZ44316.1]; EsH8_X_000725 [WYZ36078.1]; EsH8_X_000170 [WYZ35523.1]; EsH8_V_000951 [WYZ42056.1]; EsH8_VIII_000507 [WYZ45191.1]; EsH8_III_001295 [WYZ39381.1]
PL9 (3): EsH8_VII_000861 [WYZ44425.1]; EsH8_X_000398 [WYZ35751.1]; EsH8_VII_000555 [WYZ44119.1]
PL11 (1): EsH8_II_000323 [WYZ36817.1]
PL20 (1): EsH8_IV_000318 [WYZ39977.1]
PL26 (2): EsH8_II_000213 [WYZ36707.1]; EsH8_II_001174 [WYZ37668.1]
PL27 (2): EsH8_VII_001104 [WYZ44668.1]; EsH8_IV_000022 [WYZ39681.1]
PL35 (1): EsH8_V_001144 (fragment) [WYZ42249.1]
PL42 (1): EsH8_IX_000917 [WYZ46692.1]
CE1 (3): EsH8_VIII_000075 [WYZ44759.1]; EsH8_X_000329 [WYZ35682.1]; EsH8_VI_001158 [WYZ43459.1]
CE1+CBM1 (2): EsH8_I_000181 [WYZ33905.1]; EsH8_VII_000846 [WYZ44410.1]
CE3 (1): EsH8_I_000195 [WYZ33919.1]
CE4 (7): EsH8_VI_000793 [WYZ43094.1]; EsH8_VI_000684 [WYZ42985.1]; EsH8_VIII_000159 (fragment) [WYZ44843.1]; EsH8_IV_000193 [WYZ39852.1]; EsH8_VI_000604 [WYZ42905.1]; EsH8_I_000216 [WYZ33940.1]; EsH8_VI_000406 [WYZ42707.1]
CE4+CBM18+CBM18 (1): EsH8_III_001237 [WYZ39323.1]
CE4+CBM18+CBM18+CBM18+CBM18 (1): EsH8_IV_001077 [WYZ40736.1]
CE5 (15): EsH8_VI_000843 [WYZ43144.1]; EsH8_VIII_000456 (fragment) [WYZ45140.1]; EsH8_IV_001167 [WYZ40826.1]; EsH8_VI_000965 [WYZ43266.1]; EsH8_V_001089 [WYZ42194.1]; EsH8_VI_000216 [WYZ42517.1]; EsH8_II_001444 [WYZ37938.1]; EsH8_I_001490 [WYZ35214.1]; EsH8_IX_000627 [WYZ46402.1]; EsH8_VI_001146 [WYZ43447.1]; EsH8_I_001493 [WYZ35217.1]; EsH8_IV_001156 [WYZ40815.1]; EsH8_VII_000944 [WYZ44508.1]; EsH8_VI_000217 [WYZ42518.1]; EsH8_II_000557 [WYZ37051.1]
CE5+CBM24+CBM24 (1): EsH8_VI_000956 [WYZ43257.1]
CE8 (6): EsH8_VII_000074 [WYZ43638.1]; EsH8_V_000296 [WYZ41401.1]; EsH8_III_001196 [WYZ39282.1]; EsH8_VI_000362 [WYZ42663.1]; EsH8_VI_000909 [WYZ43210.1]; EsH8_VII_000170 [WYZ43734.1]
CE8+CE8+CE8+CE8+CE8 (1): EsH8_VI_000290 [WYZ42591.1]
CE8+PL1 (1): EsH8_V_000670 [WYZ41775.1]
CE9 (1): EsH8_II_001297 [WYZ37791.1]
CE12 (7): EsH8_III_000362 [WYZ38448.1]; EsH8_VI_000922 [WYZ43223.1]; EsH8_II_001510 [WYZ38004.1]; EsH8_II_001208 [WYZ37702.1]; EsH8_I_001325 [WYZ35049.1]; EsH8_I_001366 [WYZ35090.1]; EsH8_I_000233 [WYZ33957.1]
CE15 (2): EsH8_VII_000936 [WYZ44500.1]; EsH8_VII_000234 [WYZ43798.1]
CE16 (4): EsH8_X_000525 [WYZ35878.1]; EsH8_IX_000570 [WYZ46345.1]; EsH8_VII_001032 [WYZ44596.1]; EsH8_I_001402 [WYZ35126.1]
CEnc (4): EsH8_III_001322 [WYZ39408.1]; EsH8_VII_001037 [WYZ44601.1]; EsH8_III_001487 [WYZ39573.1]; EsH8_I_000154 [WYZ33878.1]
AA1 (20): EsH8_V_000098 [WYZ41203.1]; EsH8_II_000881 [WYZ37375.1]; EsH8_V_000689 [WYZ41794.1]; EsH8_X_000014 [WYZ35367.1]; EsH8_VIII_000122 [WYZ44806.1]; EsH8_VIII_000979 [WYZ45663.1]; EsH8_V_000397 [WYZ41502.1]; EsH8_I_000864 [WYZ34588.1]; EsH8_VIII_000223 [WYZ44907.1]; EsH8_III_001004 [WYZ39090.1]; EsH8_IX_001021 [WYZ46796.1]; EsH8_V_000135 [WYZ41240.1]; EsH8_III_000204 [WYZ38290.1]; EsH8_III_001429 [WYZ39515.1]; EsH8_X_000013 (fragment) [WYZ35366.1]; EsH8_V_000367 [WYZ41472.1]; EsH8_X_000688 [WYZ36041.1]; EsH8_XI_000006 (fragment) [WYZ36123.1]; EsH8_IX_000066 [WYZ45841.1]; EsH8_II_001548 [WYZ38042.1]
AA2 (6): EsH8_IX_000363 [WYZ46138.1]; EsH8_IV_000266 [WYZ39925.1]; EsH8_VIII_000135 [WYZ44819.1]; EsH8_I_000770 [WYZ34494.1]; EsH8_IX_000096 [WYZ45871.1]; EsH8_X_000642 [WYZ35995.1]
AA3 (39): EsH8_IV_001189 [WYZ40848.1]; EsH8_I_001566 [WYZ35290.1]; EsH8_XIII_000046 [WYZ36394.1]; EsH8_IX_000371 [WYZ46146.1]; EsH8_II_000374 (fragment) [WYZ36868.1]; EsH8_II_001106 (fragment) [WYZ37600.1]; EsH8_IX_000768 [WYZ46543.1]; EsH8_VII_000960 [WYZ44524.1]; EsH8_III_000088 [WYZ38174.1]; EsH8_V_000896 [WYZ42001.1]; EsH8_V_000847 [WYZ41952.1]; EsH8_IX_000930 [WYZ46705.1]; EsH8_III_000068 [WYZ38154.1]; EsH8_IX_000283 [WYZ46058.1]; EsH8_II_000579 [WYZ37073.1]; EsH8_VI_001073 [WYZ43374.1]; EsH8_I_001400 [WYZ35124.1]; EsH8_V_000671 [WYZ41776.1]; EsH8_X_000105 [WYZ35458.1]; EsH8_IX_000112 [WYZ45887.1]; EsH8_V_000301 [WYZ41406.1]; EsH8_XII_000095 (fragment) [WYZ36345.1]; EsH8_II_001144 [WYZ37638.1]; EsH8_II_001387 [WYZ37881.1]; EsH8_VI_000008 [WYZ42309.1]; EsH8_II_001409 [WYZ37903.1]; EsH8_IV_000410 [WYZ40069.1]; EsH8_X_000043 [WYZ35396.1]; EsH8_VIII_000483 [WYZ45167.1]; EsH8_II_001344 [WYZ37838.1]; EsH8_IX_000987 [WYZ46762.1]; EsH8_X_000418 [WYZ35771.1]; EsH8_IX_000073 [WYZ45848.1]; EsH8_I_000185 [WYZ33909.1]; EsH8_III_000085 [WYZ38171.1]; EsH8_III_001414 (fragment) [WYZ39500.1]; EsH8_III_001417 [WYZ39503.1]; EsH8_IX_000337 [WYZ46112.1]; EsH8_VIII_000870 [WYZ45554.1]
AA4 (3): EsH8_VII_000319 [WYZ43883.1]; EsH8_II_001246 [WYZ37740.1]; EsH8_II_000020 [WYZ36514.1]
AA5 (3): EsH8_I_000894 [WYZ34618.1]; EsH8_VI_001132 (fragment) [WYZ43433.1]; EsH8_VIII_000679 [WYZ45363.1]
AA6 (1): EsH8_VII_000285 [WYZ43849.1]
AA7 (6): EsH8_VII_001003 [WYZ44567.1]; EsH8_III_000407 [WYZ38493.1]; EsH8_VI_001029 [WYZ43330.1]; EsH8_IX_000922 (fragment) [WYZ46697.1]; EsH8_IV_000352 [WYZ40011.1]; EsH8_VII_001016 [WYZ44580.1]
AA8 (1): EsH8_II_001470 [WYZ37964.1]
AA8+AA12 (1): EsH8_X_000728 (fragment) [WYZ36081.1]
AA8+AA3 (2): EsH8_VIII_001071 [WYZ45755.1]; EsH8_IX_000929 [WYZ46704.1]
AA8+AA3+CBM1+GH43 (1): EsH8_V_000309 [WYZ41414.1]
AA9 (20): EsH8_VIII_000282 [WYZ44966.1]; EsH8_II_000726 [WYZ37220.1]; EsH8_II_000218 [WYZ36712.1]; EsH8_VI_000920 [WYZ43221.1]; EsH8_VI_000022 [WYZ42323.1]; EsH8_I_000258 [WYZ33982.1]; EsH8_V_000406 [WYZ41511.1]; EsH8_II_000513 [WYZ37007.1]; EsH8_V_000133 [WYZ41238.1]; EsH8_VII_000252 [WYZ43816.1]; EsH8_I_001433 [WYZ35157.1]; EsH8_III_000955 [WYZ39041.1]; EsH8_I_000189 [WYZ33913.1]; EsH8_VIII_000190 [WYZ44874.1]; EsH8_VI_000851 [WYZ43152.1]; EsH8_IV_001412 [WYZ41071.1]; EsH8_VI_001203 [WYZ43504.1]; EsH8_V_000941 (fragment) [WYZ42046.1]; EsH8_V_000940 [WYZ42045.1]; EsH8_V_000290 [WYZ41395.1]
AA9+CBM1 (3): EsH8_I_001346 [WYZ35070.1]; EsH8_X_000493 (fragment) [WYZ35846.1]; EsH8_VI_000209 [WYZ42510.1]
AA9+CBM1+CBM1 (1): EsH8_III_000130 [WYZ38216.1]
AA9+CBM18 (1): EsH8_VIII_000533 [WYZ45217.1]
AA11 (3): EsH8_II_001075 [WYZ37569.1]; EsH8_VI_000458 [WYZ42759.1]; EsH8_III_000591 [WYZ38677.1]
AA12 (2): EsH8_I_000149 [WYZ33873.1]; EsH8_VIII_000586 [WYZ45270.1]
AA13+CBM20 (1): EsH8_II_000410 [WYZ36904.1]
AA16 (3): EsH8_I_001316 [WYZ35040.1]; EsH8_VI_000247 [WYZ42548.1]; EsH8_X_000534 [WYZ35887.1]
CBM1 (3): EsH8_IV_000029 [WYZ39688.1]; EsH8_VI_000993 [WYZ43294.1]; EsH8_VI_000831 [WYZ43132.1]
CBM1+CE15 (1): EsH8_IX_000355 [WYZ46130.1]
CBM1+CE16 (1): EsH8_VI_001042 [WYZ43343.1]
CBM1+GH5 (3): EsH8_VII_001010 [WYZ44574.1]; EsH8_IV_000205 [WYZ39864.1]; EsH8_VII_000262 [WYZ43826.1]
CBM1+GH6 (1): EsH8_IX_001024 [WYZ46799.1]
CBM1+PL3 (1): EsH8_V_000701 [WYZ41806.1]
CBM18 (1): EsH8_X_000075 [WYZ35428.1]
CBM18+CBM18+CBM18 (1): EsH8_III_000134 [WYZ38220.1]
CBM18+CBM18+CBM18+GH18 (2): EsH8_V_001160 [WYZ42265.1]; EsH8_V_001082 [WYZ42187.1]
CBM18+CBM18+GH18 (2): EsH8_V_000999 [WYZ42104.1]; EsH8_X_000133 [WYZ35486.1]
CBM18+CBM18+GH18+CBM18+CBM18 (1): EsH8_XII_000066 [WYZ36316.1]
CBM18+CE4+CBM18+CBM18 (3): EsH8_IV_000056 [WYZ39715.1]; EsH8_IV_000054 [WYZ39713.1]; EsH8_VII_001050 [WYZ44614.1]
CBM18+GH16 (1): EsH8_IV_000044 [WYZ39703.1]
CBM18+GH18 (6): EsH8_V_001116 [WYZ42221.1]; EsH8_XI_000016 (fragment) [WYZ36133.1]; EsH8_XII_000058 [WYZ36308.1]; EsH8_V_000899 [WYZ42004.1]; EsH8_V_000978 [WYZ42083.1]; EsH8_V_000972 [WYZ42077.1]
CBM21 (1): EsH8_IV_001274 [WYZ40933.1]
CBM35+GH26 (1): EsH8_IX_000889 [WYZ46664.1]
CBM48 (1): EsH8_V_000705 [WYZ41810.1]
CBM48+GH13 (1): EsH8_II_001071 [WYZ37565.1]
CBM50 (9): EsH8_I_001502 [WYZ35226.1]; EsH8_II_000011 [WYZ36505.1]; EsH8_VIII_000773 [WYZ45457.1]; EsH8_VII_000038 [WYZ43602.1]; EsH8_XIV_000007 [WYZ36407.1]; EsH8_VII_000261 [WYZ43825.1]; EsH8_V_000970 [WYZ42075.1]; EsH8_II_000505 [WYZ36999.1]; EsH8_IV_001169 [WYZ40828.1]
CBM50+CBM18+CBM18+CBM18 (2): EsH8_XV_000035 [WYZ36482.1]; EsH8_X_000135 [WYZ35488.1]
CBM50+CBM50 (7): EsH8_X_000159 [WYZ35512.1]; EsH8_X_000072 [WYZ35425.1]; EsH8_I_001627 [WYZ35351.1]; EsH8_VII_000179 [WYZ43743.1]; EsH8_X_000757 [WYZ36110.1]; EsH8_V_001000 [WYZ42105.1]; EsH8_I_001432 [WYZ35156.1]
CBM50+CBM50+CBM50 (3): EsH8_XII_000056 [WYZ36306.1]; EsH8_IX_000008 (fragment) [WYZ45783.1]; EsH8_V_001114 [WYZ42219.1]
CBM50+CBM50+CBM50+CBM18+GH18 (1): EsH8_XII_000036 [WYZ36286.1]
CBM50+CBM50+CBM50+CBM50 (1): EsH8_XII_000038 [WYZ36288.1]
CBM50+CBM50+CBM50+CBM50+CBM50 (2): EsH8_V_000897 [WYZ42002.1]; EsH8_V_000980 [WYZ42085.1]
CBM63 (2): EsH8_I_000434 [WYZ34158.1]; EsH8_I_001209 [WYZ34933.1]
CBM67+GH78 (1): EsH8_II_000570 [WYZ37064.1]
CBMnc (2): EsH8_X_000300 [WYZ35653.1]; EsH8_III_000883 [WYZ38969.1]